Organism: Rattus norvegicus (translated from human by orthology)

Regulation collected from pathway and interaction resources:
- A0A0G2JSI8 regulates transcription of [this gene product] [HTRIdb; PMID 20610535]

Target: Gnpnat1
Identifier: A6KDZ8